Fatty acid biosynthesis in Shewanella denitrificans OS217

Class: Lipid metabolism. Proteins placed by automatic annotation (unreviewed entries).

Member: beta-ketoacyl-[acyl-carrier-protein] synthase III (EC 2.3.1.180). Genes: fabH (Sden_2295, Q12LV1), fabH (Sden_1381, Q12PF9)
  malonyl-[ACP] + acetyl-CoA + H(+) = 3-oxobutanoyl-[ACP] + CO2 + CoA [RHEA:12080]
Member: 3-oxoacyl-[acyl-carrier-protein] reductase (EC 1.1.1.100). Genes: Sden_2293 (Q12LV3)
  a (3R)-hydroxyacyl-[ACP] + NADP(+) = a 3-oxoacyl-[ACP] + NADPH + H(+) [RHEA:17397]
Member: beta-ketoacyl-[acyl-carrier-protein] synthase I (EC 2.3.1.41). Genes: Sden_1482 (Q12P59)
  a fatty acyl-[ACP] + malonyl-[ACP] + H(+) = a 3-oxoacyl-[ACP] + holo-[ACP] + CO2 [RHEA:22836]
  (3Z)-decenoyl-[ACP] + malonyl-[ACP] + H(+) = 3-oxo-(5Z)-dodecenoyl-[ACP] + holo-[ACP] + CO2 [RHEA:54940]
Member: beta-ketoacyl-[acyl-carrier-protein] synthase I (EC 2.3.1.41); beta-ketoacyl-[acyl-carrier-protein] synthase II (EC 2.3.1.179). Genes: Sden_2291 (Q12LV5)
  a fatty acyl-[ACP] + malonyl-[ACP] + H(+) = a 3-oxoacyl-[ACP] + holo-[ACP] + CO2 [RHEA:22836]
  (9Z)-hexadecenoyl-[ACP] + malonyl-[ACP] + H(+) = 3-oxo-(11Z)-octadecenoyl-[ACP] + holo-[ACP] + CO2 [RHEA:55040]
Other members. Genes: Sden_3532 (Q12IB9), Sden_2629 (Q12KW8)
